# Lysine degradation - Grimontia kaedaensis
KEGG pathway gkd00310
Organism: Grimontia kaedaensis (Prokaryotes > Bacteria > other Gammaproteobacteria > Grimontia)
The steps and any description are KEGG's general ones. This genome's genes are matched to them by orthology.
Class: Metabolism > Amino acid metabolism

## Reactions
5-Aminopentanoate <=> 5-Oxopentanoate. 5-Aminopentanoate + 2-Oxoglutarate <=> 5-Oxopentanoate + L-Glutamate (R02274, EC 2.6.1.48). Catalysed by 4-aminobutyrate aminotransferase / (S)-3-amino-2-methylpropionate transaminase / 5-aminovalerate transaminase: gabT (K6Q96_24380).
5-Oxopentanoate <=> Glutarate. 5-Oxopentanoate + NAD+ + H2O <=> Glutarate + NADH + H+ (R02401, EC 1.2.1.20). Catalysed by succinate-semialdehyde dehydrogenase / glutarate-semialdehyde dehydrogenase: K6Q96_07910, K6Q96_24375.
(S)-2-Hydroxyglutarate => 2-Oxoglutarate. (S)-2-Hydroxyglutarate + Quinone <=> 2-Oxoglutarate + Hydroquinone (R12217, EC 1.1.5.13). Catalysed by (S)-2-hydroxyglutarate dehydrogenase: lhgO (K6Q96_17095).
Crotonoyl-CoA => (S)-3-Hydroxybutanoyl-CoA. (S)-3-Hydroxybutanoyl-CoA <=> Crotonoyl-CoA + H2O (R03026, EC 4.2.1.17). Catalysed by 3-hydroxyacyl-CoA dehydrogenase / enoyl-CoA hydratase / 3-hydroxybutyryl-CoA epimerase: fadJ (K6Q96_04225); 3-hydroxyacyl-CoA dehydrogenase / enoyl-CoA hydratase / 3-hydroxybutyryl-CoA epimerase / enoyl-CoA isomerase: fadB (K6Q96_00075).
(S)-3-Hydroxybutanoyl-CoA <=> Acetoacetyl-CoA. (S)-3-Hydroxybutanoyl-CoA + NAD+ <=> Acetoacetyl-CoA + NADH + H+ (R01975, EC 1.1.1.35). Catalysed by 3-hydroxyacyl-CoA dehydrogenase / enoyl-CoA hydratase / 3-hydroxybutyryl-CoA epimerase: fadJ; 3-hydroxyacyl-CoA dehydrogenase / enoyl-CoA hydratase / 3-hydroxybutyryl-CoA epimerase / enoyl-CoA isomerase: fadB.
Acetoacetyl-CoA => Acetyl-CoA. 2 Acetyl-CoA <=> CoA + Acetoacetyl-CoA (R00238, EC 2.3.1.9). Catalysed by acetyl-CoA C-acetyltransferase: K6Q96_03225, K6Q96_17350.
L-Lysine <=> D-Lysine (R00460, EC 5.1.1.10). Catalysed by amino-acid racemase: K6Q96_09880.
(R)-2-Hydroxyglutarate <=> 2-Oxoglutarate (R13036, EC 1.1.-.-). Catalysed by (R)-2-hydroxyglutarate dehydrogenase: K6Q96_06625.
[Dihydrolipoyllysine-residue succinyltransferase] S-glutaryldihydrolipoyllysine => Glutaryl-CoA. Glutaryl-CoA + Enzyme N6-(dihydrolipoyl)lysine <=> CoA + [Dihydrolipoyllysine-residue succinyltransferase] S-glutaryldihydrolipoyllysine (R02571, EC 2.3.1.61). Catalysed by 2-oxoglutarate dehydrogenase E2 component (dihydrolipoamide succinyltransferase): odhB (K6Q96_04970).
Enzyme N6-(dihydrolipoyl)lysine => Enzyme N6-(lipoyl)lysine. Enzyme N6-(dihydrolipoyl)lysine + NAD+ <=> Enzyme N6-(lipoyl)lysine + NADH + H+ (R07618, EC 1.8.1.4). Catalysed by dihydrolipoyl dehydrogenase: K6Q96_00960, lpdA (K6Q96_02035).
Acetoacetate + Butanoyl-CoA => Acetoacetyl-CoA. Butanoyl-CoA + Acetoacetate <=> Butanoic acid + Acetoacetyl-CoA (R01365, EC 2.8.3.9). Catalysed by acetate CoA/acetoacetate CoA-transferase alpha subunit: K6Q96_17355; acetate CoA/acetoacetate CoA-transferase beta subunit: K6Q96_17360.
